MapMan bin: Cell wall organisation > hemicellulose > arabinogalactan > biosynthesis > beta-1,6-galactosyltransferase
Species: Zoysia japonica ssp. nagirizaki
Database: MapMan bin assignment (PLAZA 5.0)
Identifier: 21.2.5.1.2
Parent bin: Cell wall organisation > hemicellulose > arabinogalactan > biosynthesis

Genes assigned to this bin (5):
- Zjn_sc00004.1.g03940.1.am.mk
- Zjn_sc00009.1.g05850.1.am.mk
- Zjn_sc00028.1.g02440.1.sm.mk
- Zjn_sc00034.1.g06260.1.am.mk
- Zjn_sc00056.1.g01810.1.am.mk
